Organism: Anaerocolumna chitinilytica. Proteins placed by automatic annotation (unreviewed entries).

Sub-pathway: XMP from IMP
Step 1 of 1: IMP dehydrogenase (EC 1.1.1.205). Genes: guaB (bsdcttw_06900, A0A7I8DGP4)
  IMP + NAD(+) + H2O = XMP + NADH + H(+) [RHEA:11708]

Pathway: XMP biosynthesis via de novo pathway (purine metabolism) in Anaerocolumna chitinilytica.
